MapMan bin: Carbohydrate metabolism > plastidial glycolysis
Species: Triticum dicoccoides
Database: MapMan bin assignment (PLAZA 5.0)
Identifier: 3.12
Parent bin: Carbohydrate metabolism
Child terms with annotated genes: Carbohydrate metabolism > plastidial glycolysis > ATP-dependent phosphofructokinase (1); Carbohydrate metabolism > plastidial glycolysis > fructose-1,6-bisphosphate aldolase (6); Carbohydrate metabolism > plastidial glycolysis > triosephosphate isomerase (2); Carbohydrate metabolism > plastidial glycolysis > glyceraldehyde 3-phosphate dehydrogenase (3); Carbohydrate metabolism > plastidial glycolysis > phosphoglycerate kinase (2); Carbohydrate metabolism > plastidial glycolysis > phosphoglycerate mutase (1); Carbohydrate metabolism > plastidial glycolysis > enolase (2); Carbohydrate metabolism > plastidial glycolysis > pyruvate kinase (7)

Carbohydrate metabolism > plastidial glycolysis > ATP-dependent phosphofructokinase (1):
- LOC119307858 (ATP-dependent 6-phosphofructokinase 5, chloroplastic-like)

Carbohydrate metabolism > plastidial glycolysis > fructose-1,6-bisphosphate aldolase (6):
LOC119266665, LOC119295384, LOC119274417, LOC119286386, TRIDC5BG019140, TRIDC5AG016960

Carbohydrate metabolism > plastidial glycolysis > triosephosphate isomerase (2):
- TRIDC5BG051750
- TRIDC5AG047950

Carbohydrate metabolism > plastidial glycolysis > glyceraldehyde 3-phosphate dehydrogenase (3):
LOC119316370, LOC119322848, LOC119329184

Carbohydrate metabolism > plastidial glycolysis > phosphoglycerate kinase (2):
TRIDC1AG046720, TRIDC1BG052870

Carbohydrate metabolism > plastidial glycolysis > phosphoglycerate mutase (1):
TRIDC7BG013010

Carbohydrate metabolism > plastidial glycolysis > enolase (2):
LOC119301441, TRIDC5BG033550

Carbohydrate metabolism > plastidial glycolysis > pyruvate kinase (7):
- LOC119275279 (pyruvate kinase isozyme G, chloroplastic-like)
- TRIDC4BG003670
- TRIDC1BG037490
- LOC119276451 (plastidial pyruvate kinase 2-like)
- TRIDC4AG045000
- TRIDC2BG036090
- LOC119354608 (pyruvate kinase isozyme A, chloroplastic-like)
